A pathway in Sus scrofa.

Interactions:
- cell -> cell
- cell -> cell (dashed line)

Also drawn, without a connecting line: WNT7A; WNT3; WNT3A; WNT5A; FZD1; FZD3; LRP6; CCND1; NEUROG2; NEUROD1; PROX1

Genes and proteins (11): WNT7A, WNT3, WNT3A, WNT5A, FZD1, FZD3, CCND1, NEUROG2, NEUROD1, PROX1, LRP6

Pathway name: Wnt signaling in adult hippocampal neurogenesis
Sus scrofa pathway, WikiPathways WP5536
This pathway was inferred from Homo sapiens pathway WP5536.gpml (WP5536_r140904) with a 100.0% conversion rate.
Classified as: neuronal stem cell; neuroblast (sensu Vertebrata); neuron

The adult hippocampus generates new neurons in the dentate gyrus of the hippocampus.  Type 1 neural stem cells (NSCs) undergo asymmetric division to generate type 2 progenitor cells (subtypes 2a and 2b), which further differentiate into type 3 cells or neuroblasts.  These neuroblasts then mature into immature neurons, eventually developing into fully mature granule cells.  The lower panel shows the timeframes during which Wnt ligands, Frizzled (FZD) receptors, co-receptors, downstream Wnt signaling pathways, and Wnt target genes are active (refer to main text for specifics). Abbreviations: DG: dentate gyrus, ML: molecular layer, GCL: granule cell layer, SGZ: subgranular zone.

Inspired by Figure 1 in Arredondo.

Linked pathways: Wnt / B-catenin; Wnt / Ca2+; Wnt / PCP
Diagram labels: CA1; Mature neuron; Hippocampus; Immature neuron; Neural stem cell; Intermediate progenitor cell; Neuroblast; SGZ; Type 1; Type 2a; Type 2b; Type 3; Wnt ligands; FZD receptors and co-receptors; Wnt signaling cascades; Wnt target genes
References:
- Arredondo SB et al. (2020) Role of Wnt Signaling in Adult Hippocampal Neurogenesis in Health and Disease. Front Cell Dev Biol. PMID 33042988